MapMan bin: DNA damage response > DNA repair polymerase activities > DNA polymerase lambda (POLL)
Species: Medicago truncatula
Database: MapMan bin assignment (PLAZA 5.0)
Identifier: 14.2.4
Parent bin: DNA damage response > DNA repair polymerase activities

Genes assigned to this bin (2):
- Medtr5g040170
- Medtr7g039450
